L-valine biosynthesis in Salipaludibacillus keqinensis

Class: Amino-acid biosynthesis. Proteins placed by automatic annotation (unreviewed entries).

Sub-pathway: L-valine from pyruvate
Step 1 of 4: acetolactate synthase (EC 2.2.1.6). Genes: CR194_00395 (A0A323TGT5), ilvB (CR194_00400, A0A323TGZ6)
  2 pyruvate + H(+) = (2S)-2-acetolactate + CO2 [RHEA:25249]
Step 2 of 4: ketol-acid reductoisomerase (NADP(+)) (EC 1.1.1.86); ketol-acid reductoisomerase [NAD(P)(+)] (EC 1.1.1.383). Genes: ilvC (CR194_00390, A0A323TK58)
  (2R)-2,3-dihydroxy-3-methylbutanoate + NADP(+) = (2S)-2-acetolactate + NADPH + H(+) [RHEA:22068]
  (2R,3R)-2,3-dihydroxy-3-methylpentanoate + NADP(+) = (S)-2-ethyl-2-hydroxy-3-oxobutanoate + NADPH + H(+) [RHEA:13493]
Step 3 of 4: dihydroxy-acid dehydratase (EC 4.2.1.9). Genes: ilvD (CR194_14655, A0A323TCS6)
  (2R)-2,3-dihydroxy-3-methylbutanoate = 3-methyl-2-oxobutanoate + H2O [RHEA:24809]
  (2R,3R)-2,3-dihydroxy-3-methylpentanoate = (S)-3-methyl-2-oxopentanoate + H2O [RHEA:27694]
Step 4 of 4: branched-chain-amino-acid transaminase (EC 2.6.1.42). Genes: ilvE (CR194_00405, A0A323THP5)
  L-leucine + 2-oxoglutarate = 4-methyl-2-oxopentanoate + L-glutamate [RHEA:18321]
  L-valine + 2-oxoglutarate = 3-methyl-2-oxobutanoate + L-glutamate [RHEA:24813]
  L-isoleucine + 2-oxoglutarate = (S)-3-methyl-2-oxopentanoate + L-glutamate [RHEA:24801]
Step 4 of 4: branched-chain-amino-acid transaminase (EC 2.6.1.42). Genes: CR194_06395 (A0A323TKM2)
  L-isoleucine + 2-oxoglutarate = (S)-3-methyl-2-oxopentanoate + L-glutamate [RHEA:24801]
  L-valine + 2-oxoglutarate = 3-methyl-2-oxobutanoate + L-glutamate [RHEA:24813]
  L-leucine + 2-oxoglutarate = 4-methyl-2-oxopentanoate + L-glutamate [RHEA:18321]
